Steroid biosynthesis - Panthera tigris altaica (Amur tiger)
KEGG pathway ptg00100
Organism: Panthera tigris altaica (Amur tiger) (Eukaryotes > Animals > Mammals > Carnivora)
The steps and any description are KEGG's general ones. This genome's genes are matched to them by orthology.
Class: Metabolism > Lipid metabolism

Cholesterol biosynthesis, FPP => cholesterol (module M00101, complete in this genome)
(1) trans,trans-Farnesyl diphosphate => Presqualene diphosphate. 2 trans,trans-Farnesyl diphosphate <=> Diphosphate + Presqualene diphosphate (R00702, EC 2.5.1.21). Catalysed by farnesyl-diphosphate farnesyltransferase: FDFT1 (102968349).
(2) Presqualene diphosphate => Squalene. Presqualene diphosphate + NADPH + H+ <=> Diphosphate + Squalene + NADP+ (R02872, EC 2.5.1.21). Catalysed by farnesyl-diphosphate farnesyltransferase: FDFT1.
(3) Squalene => (S)-2,3-Epoxysqualene. Squalene + Oxygen + [Reduced NADPH---hemoprotein reductase] <=> (S)-2,3-Epoxysqualene + [Oxidized NADPH---hemoprotein reductase] + H2O (R02874, EC 1.14.14.17). Catalysed by squalene monooxygenase: SQLE (102948681).
(4) (S)-2,3-Epoxysqualene <=> Lanosterol (R03199, EC 5.4.99.7). Catalysed by lanosterol synthase: LSS (102962591).
(5) Lanosterol => 4,4-Dimethyl-5alpha-cholesta-8,14,24-trien-3beta-ol. Lanosterol + 3 [Reduced NADPH---hemoprotein reductase] + 3 Oxygen <=> 4,4-Dimethyl-5alpha-cholesta-8,14,24-trien-3beta-ol + Formate + 3 [Oxidized NADPH---hemoprotein reductase] + 4 H2O (R05640, EC 1.14.14.154). Catalysed by sterol 14alpha-demethylase: 102954144.
(6) 4,4-Dimethyl-5alpha-cholesta-8,14,24-trien-3beta-ol => 14-Demethyllanosterol. 14-Demethyllanosterol + NADP+ <=> 4,4-Dimethyl-5alpha-cholesta-8,14,24-trien-3beta-ol + NADPH + H+ (R05639, EC 1.3.1.70). Catalysed by Delta14-sterol reductase: TM7SF2 (102955166); Delta14-sterol reductase (lamin-B receptor): LBR (102948976).
(7) 14-Demethyllanosterol => 4alpha-Methylzymosterol-4-carboxylate. 14-Demethyllanosterol + 6 Ferrocytochrome b5 + 3 Oxygen + 6 H+ <=> 4alpha-Methylzymosterol-4-carboxylate + 6 Ferricytochrome b5 + 4 H2O (R07509, EC 1.14.18.9). Catalysed by methylsterol monooxygenase: MSMO1 (102957399).
(8) 4alpha-Methylzymosterol-4-carboxylate => 3-Keto-4-methylzymosterol. 4alpha-Methylzymosterol-4-carboxylate + NADP+ <=> 3-Keto-4-methylzymosterol + NADPH + H+ + CO2 (R07494, EC 1.1.1.170). Catalysed by sterol-4alpha-carboxylate 3-dehydrogenase (decarboxylating): NSDHL (102959228).
(9) 3-Keto-4-methylzymosterol => 4alpha-Methylzymosterol. 3-Keto-4-methylzymosterol + NADPH + H+ <=> 4alpha-Methylzymosterol + NADP+ (R07495, EC 1.1.1.270). Catalysed by 17beta-estradiol 17-dehydrogenase / 3beta-hydroxysteroid 3-dehydrogenase: HSD17B7 (102968316).
(10) 4alpha-Methylzymosterol => 4alpha-Carboxy-5alpha-cholesta-8,24-dien-3beta-ol. 4alpha-Methylzymosterol + 6 Ferrocytochrome b5 + 3 Oxygen + 6 H+ <=> 4alpha-Carboxy-5alpha-cholesta-8,24-dien-3beta-ol + 6 Ferricytochrome b5 + 4 H2O (R12403, EC 1.14.18.9). Catalysed by methylsterol monooxygenase: MSMO1.
(11) 4alpha-Carboxy-5alpha-cholesta-8,24-dien-3beta-ol => Zymosterone. 4alpha-Carboxy-5alpha-cholesta-8,24-dien-3beta-ol + NADP+ <=> Zymosterone + NADPH + H+ + CO2 (R12404, EC 1.1.1.170). Catalysed by sterol-4alpha-carboxylate 3-dehydrogenase (decarboxylating): NSDHL.
(12) Zymosterone => Zymosterol. Zymosterone + NADPH + H+ <=> Zymosterol + NADP+ (R12405, EC 1.1.1.270). Catalysed by 17beta-estradiol 17-dehydrogenase / 3beta-hydroxysteroid 3-dehydrogenase: HSD17B7.
(13) Zymosterol <=> 5alpha-Cholest-8-en-3beta-ol. Zymosterol + NADPH + H+ <=> 5alpha-Cholest-8-en-3beta-ol + NADP+ (R07498, EC 1.3.1.72). Catalysed by Delta24-sterol reductase: DHCR24 (102960943).
(14) 5alpha-Cholest-8-en-3beta-ol => Lathosterol. Lathosterol <=> 5alpha-Cholest-8-en-3beta-ol (R03353, EC 5.3.3.5). Catalysed by cholestenol Delta-isomerase: EBP (102967500).
(15) Lathosterol => 7-Dehydrocholesterol. Lathosterol + 2 Ferrocytochrome b5 + Oxygen + 2 H+ <=> 7-Dehydrocholesterol + 2 Ferricytochrome b5 + 2 H2O (R07215, EC 1.14.19.20). Catalysed by Delta7-sterol 5-desaturase: SC5D (102956406).
(16) 7-Dehydrocholesterol => Cholesterol. Cholesterol + NAD+ <=> 7-Dehydrocholesterol + NADH + H+ (R01451, EC 1.3.1.21). Catalysed by 7-dehydrocholesterol reductase: DHCR7 (102956988). Alternatively: Cholesterol + NADP+ <=> 7-Dehydrocholesterol + NADPH + H+ (R01456, EC 1.3.1.21). Catalysed by 7-dehydrocholesterol reductase: DHCR7.

Cholecalciferol biosynthesis (module M00103, complete in this genome)
(1) 7-Dehydrocholesterol => Vitamin D3. 7-Dehydrocholesterol + hn <=> Vitamin D3 (R03311). Non-enzymatic.
(2) Vitamin D3 => Calcidiol. Calcidiol + [Oxidized NADPH---hemoprotein reductase] + H2O <=> Vitamin D3 + [Reduced NADPH---hemoprotein reductase] + Oxygen (R03611, EC 1.14.14.24). Catalysed by vitamin D 25-hydroxylase: 102966741.
(3) Calcidiol => Calcitriol. Calcidiol + 2 Reduced adrenal ferredoxin + 2 H+ + Oxygen <=> Calcitriol + Oxidized adrenal ferredoxin + H2O (R03610, EC 1.14.15.18). Catalysed by calcidiol 1-monooxygenase (25-hydroxyvitamin D3 1alpha-hydroxylase): 102971063.

Further reactions
  Obtusifoliol => 4alpha-Methyl-5alpha-ergosta-8,14,24(28)-trien-3beta-ol. Obtusifoliol + 3 [Reduced NADPH---hemoprotein reductase] + 3 Oxygen <=> 4alpha-Methyl-5alpha-ergosta-8,14,24(28)-trien-3beta-ol + Formate + 3 [Oxidized NADPH---hemoprotein reductase] + 4 H2O (R05731, EC 1.14.14.154). Catalysed by sterol 14alpha-demethylase: 102954144.
  4alpha-Methyl-5alpha-ergosta-8,14,24(28)-trien-3beta-ol => 4alpha-Methylfecosterol. 4alpha-Methyl-5alpha-ergosta-8,14,24(28)-trien-3beta-ol + NADPH + H+ <=> 4alpha-Methylfecosterol + NADP+ (R07483, EC 1.3.1.70). Catalysed by Delta14-sterol reductase: TM7SF2.
  4alpha-Methylfecosterol <=> 24-Methylenelophenol (R07484, EC 5.3.3.5). Catalysed by cholestenol Delta-isomerase: EBP.
  Delta7-Avenasterol => 5-Dehydroavenasterol. Delta7-Avenasterol + 2 Ferrocytochrome b5 + Oxygen + 2 H+ <=> 5-Dehydroavenasterol + 2 Ferricytochrome b5 + 2 H2O (R07486, EC 1.14.19.20). Catalysed by Delta7-sterol 5-desaturase: SC5D.
  5-Dehydroavenasterol <=> Isofucosterol (R07487, EC 1.3.1.21). Catalysed by 7-dehydrocholesterol reductase: DHCR7.
  Isofucosterol => beta-Sitosterol. Isofucosterol + NADPH + H+ <=> beta-Sitosterol + NADP+ (R07488, EC 1.3.1.-). Catalysed by Delta24-sterol reductase: DHCR24.
  Episterol => 5-Dehydroepisterol. Episterol + 2 Ferrocytochrome b5 + Oxygen + 2 H+ <=> 5-Dehydroepisterol + 2 Ferricytochrome b5 + 2 H2O (R07491, EC 1.14.19.20). Catalysed by Delta7-sterol 5-desaturase: SC5D.
  5-Dehydroepisterol <=> 24-Methylenecholesterol (R07492, EC 1.3.1.21). Catalysed by 7-dehydrocholesterol reductase: DHCR7.
  24-Methylenecholesterol => Campesterol. 24-Methylenecholesterol + NADPH + H+ <=> Campesterol + NADP+ (R07493, EC 1.3.1.-). Catalysed by Delta24-sterol reductase: DHCR24.
  Episterol => 5,7,24(28)-Ergostatrienol. Episterol + 2 Ferrocytochrome b5 + Oxygen + 2 H+ <=> 5,7,24(28)-Ergostatrienol + 2 Ferricytochrome b5 + 2 H2O (R07505). Catalysed by Delta7-sterol 5-desaturase: SC5D.
  24-Methylenecholesterol => 24-epi-Campesterol. 24-Methylenecholesterol + NADPH + H+ <=> 24-epi-Campesterol + NADP+ (R11096, EC 1.3.1.-). Catalysed by Delta24-sterol reductase: DHCR24.
  Lanosterol <=> 24,25-Dihydrolanosterol. Lanosterol + NADPH + H+ <=> 24,25-Dihydrolanosterol + NADP+ (R03689, EC 1.3.1.72). Catalysed by Delta24-sterol reductase: DHCR24.
  Lanosterol => 4,4-Dimethyl-5alpha-cholesta-8,14,24-trien-3beta-ol. Lanosterol + 6 Reduced ferredoxin + 6 H+ + 3 Oxygen <=> 4,4-Dimethyl-5alpha-cholesta-8,14,24-trien-3beta-ol + Formate + 6 Oxidized ferredoxin + 4 H2O (R12323, EC 1.14.15.36). Catalysed by sterol 14alpha-demethylase: 102954144.
  14-Demethyllanosterol <=> 4,4-Dimethyl-5alpha-cholesta-8-en-3beta-ol. 14-Demethyllanosterol + NADPH + H+ <=> 4,4-Dimethyl-5alpha-cholesta-8-en-3beta-ol + NADP+ (R07499, EC 1.3.1.72). Catalysed by Delta24-sterol reductase: DHCR24.
  Zymosterol <=> 5alpha-Cholesta-7,24-dien-3beta-ol (R04804, EC 5.3.3.5). Catalysed by cholestenol Delta-isomerase: EBP.
  7-Dehydrodesmosterol <=> 7-Dehydrocholesterol. 7-Dehydrodesmosterol + NADPH + H+ <=> 7-Dehydrocholesterol + NADP+ (R07507, EC 1.3.1.72). Catalysed by Delta24-sterol reductase: DHCR24.
  Lathosterol <=> 5alpha-Cholesta-7,24-dien-3beta-ol. Lathosterol + NADP+ <=> 5alpha-Cholesta-7,24-dien-3beta-ol + NADPH + H+ (R05703, EC 1.3.1.72). Catalysed by Delta24-sterol reductase: DHCR24.
  Cholesterol <=> Desmosterol. Cholesterol + NADP+ <=> Desmosterol + H+ + NADPH (R01457, EC 1.3.1.72). Catalysed by Delta24-sterol reductase: DHCR24.
  Cholesterol <=> Cholesterol ester. Acyl-CoA + Cholesterol <=> CoA + Cholesterol ester (R01461, EC 2.3.1.26). Catalysed by sterol O-acyltransferase: SOAT2 (102951570), SOAT1 (102951637).
  Cholesterol ester => Cholesterol. Cholesterol ester + H2O <=> Cholesterol + Fatty acid (R01462, EC 3.1.1.13). Catalysed by lysosomal acid lipase/cholesteryl ester hydrolase: LIPA (102951064); bile salt-stimulated lipase: CEL (102965473).
  Calcidiol => Secalciferol. Calcidiol + 2 Reduced adrenal ferredoxin + 2 H+ + Oxygen <=> Secalciferol + 2 Oxidized adrenal ferredoxin + H2O (R09516, EC 1.14.15.16). Catalysed by vitamin D3 24-hydroxylase: 102967619.
  Calcitriol => Calcitetrol. Calcitriol + 2 Reduced adrenal ferredoxin + 2 H+ + Oxygen <=> Calcitetrol + 2 Oxidized adrenal ferredoxin + H2O (R09515, EC 1.14.15.16). Catalysed by vitamin D3 24-hydroxylase: 102967619.

Modules complete in this genome
  Cholecalciferol biosynthesis (M00103)
  Cholesterol biosynthesis, FPP => cholesterol (M00101)
